Pathway: Nonribosomal peptide structures - Lacticaseibacillus paracasei BL23
KEGG pathway lcb01054
Organism: Lacticaseibacillus paracasei BL23 (Prokaryotes > Bacteria > Bacilli > Lacticaseibacillus)
Derived from the reference map by orthology, which does not show that the pathway is active here.
Class: Metabolism > Metabolism of terpenoids and polyketides

[Genes]
* racD (LCABL_02130): Aspartate racemase [K01779; EC 5.1.1.13]
